Organism: Catharanthus roseus
Source: CroseusCyc enzyme list, placed on PMN pathways by enzyme name (computationally predicted pathway/genome database)
The source copy stores no step order; order and directions below are inferred from shared metabolites.

Reaction steps:
1. H2O + 3-phospho-D-glycerate => D-glycerate + phosphate (EC 3.1.3.38; location: periplasm (sensu Gram-negative Bacteria))
   no enzyme is linked to this step in the database
2. D-glycerate + NAD(P)+ <=> hydroxypyruvate + NAD(P)H + H+ (EC 1.1.1.81)
   enzyme: hydroxypyruvate reductase, encoded by CRO_122618, CRO_105063, CRO_112567, CRO_122265, CRO_122266, CRO_122267
3. glycine + hydroxypyruvate <=> glyoxylate + L-serine (EC 2.6.1.45)
   enzyme: serine-glyoxylate aminotransferase, encoded by CRO_136754
4. L-alanine + hydroxypyruvate <=> pyruvate + L-serine (EC 2.6.1.51)
   no enzyme is linked to this step in the database
   follows step 2

Genes (7): CRO_122618, CRO_105063, CRO_112567, CRO_122265, CRO_122266, CRO_122267, CRO_136754

The pathway described above is: L-serine biosynthesis II

Identifier: PWY-8011
Synonyms: glycerate–serine pathway
Pathway class: L-serine Biosynthesis
Linked pathways: 3-phospho-D-glycerate -> glycolysis IV (plant cytosol)
Expected taxonomic range: Viridiplantae
Expected taxonomic range: Viridiplantae
References: PMID 29593770, 10970181, 9177031, 21205613, 23098902, 13385257, 4315933

Summary (from the reference record of this pathway):
General Background L-serine biosynthesis is a major metabolic pathway in many organisms. Its end product, L-serine, is not only used in protein synthesis, but also as a precursor for the biosynthesis of glycine, cysteine, tryptophan, and phospholipids. In addition, it directly or indirectly serves as a source of one-carbon units for the biosynthesis of various compounds. Three different L-serine biosynthetic pathways operate in plants. The best studied pathway occurs in relation to photorespiration, where serine is formed from two molecules of glycine. Another pathway, which operates in plastids and forms 3-phosphooxypyruvate as an intermediate, is described in L-serine biosynthesis I. The third pathway, described here, is initiated in the cytosol and involves a (R)-glycerate intermediate. Sbout This Pathway The glycerate–serine pathway is initiated in the cytosol by the enzyme EC 3.1.3.38, 3-phosphoglycerate phosphatase (PGA phosphatase). This enzyme, which has been described in 1971 [PMID 10970181], has not been studied since and the gene encoding it is not known yet. The enzyme has a broad specificity, but 3-phospho-D-glycerate is its preferred substrate. It is confined to the cytosol and is active at low pH (optimum pH 5.9). Its activity was found high in a C4 plant (sorghum), where serine formation via the photorespiratory pathway is very limited due to a low or absent photorespiration. So far PGA phosphatase has only been reported from plants. The second step of the pathway is catalyzed by isoforms of glycerate dehydrogenase/hydroxypyruvate reductases (HPRs). Three isoforms of hydroxypyruvate reductase have been described in plants - a peroxisomal form (HPR1) [PMID 9177031], a cytosolic form (HPR2) [PMID 3548703, 3281657, 16667010, 2039466, 18952776], and a plastidal form (HPR3) [PMID 16666441, 21205613]. While the cytosolic isoform is the most relevant to this cytosolic pathway, it is not impossible that the pathway occurs under certain conditions also in the peroxisome or plastid [PMID 29593770]. Enzymes catalyzing the last step of the pathway, aminotransferases that form L-serine from hydroxypyruvate, exist in the peroxisome, cytosol and plastid [PMID 21205613]. The reaction can proceed with either L-alanine (EC 2.6.1.51, serine—pyruvate transaminase) or glycine (EC 2.6.1.45, serine—glyoxylate transaminase) as the amino group donor. The Arabidopsis enzyme AGT1, which is classified as EC 2.6.1.14, asparagine—oxo-acid transaminase, can transaminate hydroxypyruvate using L-alanine, L-asparagine, glycine and other amino acids [PMID 23098902]. While the first enzyme of the pathway has so far been described only from plants, the later steps of the pathway, resulting in the production of L-serine from (R)-glycerate, have been described from animals [PMID 13385257] and bacteria [PMID 4315933].
